# Arginine biosynthesis - Clostridioides difficile 630
KEGG pathway cdf00220
Organism: Clostridioides difficile 630 (Prokaryotes > Bacteria > Clostridia > Clostridioides)
The steps and any description are KEGG's general ones. This genome's genes are matched to them by orthology.
Class: Metabolism > Amino acid metabolism

[Ornithine biosynthesis, glutamate => ornithine (module M00028, complete in this genome)]
1. L-Glutamate => N-Acetyl-L-glutamate. Acetyl-CoA + L-Glutamate <=> CoA + N-Acetyl-L-glutamate (R00259, EC 2.3.1.1). Catalysed by glutamate N-acetyltransferase / amino-acid N-acetyltransferase: argJ (CD630_20330).
2. N-Acetyl-L-glutamate => N-Acetyl-L-glutamate 5-phosphate. ATP + N-Acetyl-L-glutamate <=> ADP + N-Acetyl-L-glutamate 5-phosphate (R02649, EC 2.7.2.8). Catalysed by acetylglutamate kinase: argB (CD630_20320).
3. N-Acetyl-L-glutamate 5-phosphate => N-Acetyl-L-glutamate 5-semialdehyde. N-Acetyl-L-glutamate 5-semialdehyde + Orthophosphate + NADP+ <=> N-Acetyl-L-glutamate 5-phosphate + NADPH + H+ (R03443, EC 1.2.1.38). Catalysed by N-acetyl-gamma-glutamyl-phosphate reductase: argC (CD630_20340).
4. N-Acetyl-L-glutamate 5-semialdehyde => N-Acetylornithine. N-Acetylornithine + 2-Oxoglutarate <=> N-Acetyl-L-glutamate 5-semialdehyde + L-Glutamate (R02283, EC 2.6.1.11). Catalysed by acetylornithine/N-succinyldiaminopimelate aminotransferase: argM (CD630_20310).
5. N-Acetylornithine => L-Ornithine. N-Acetylornithine + H2O <=> Acetate + L-Ornithine (R00669, EC 3.5.1.16). Catalysed by acetylornithine deacetylase: argE (CD630_03030). Alternatively: N-Acetylornithine + L-Glutamate <=> L-Ornithine + N-Acetyl-L-glutamate (R02282, EC 2.3.1.35). Catalysed by glutamate N-acetyltransferase / amino-acid N-acetyltransferase: argJ.

[Arginine biosynthesis, ornithine => arginine (module M00844, complete in this genome)]
1. Carbamoyl phosphate + L-Ornithine => L-Citrulline. Carbamoyl phosphate + L-Ornithine <=> Orthophosphate + L-Citrulline (R01398, EC 2.1.3.3). Catalysed by ornithine carbamoyltransferase: argF (CD630_20300).
2. L-Citrulline + L-Aspartate => N-(L-Arginino)succinate. ATP + L-Citrulline + L-Aspartate <=> AMP + Diphosphate + N-(L-Arginino)succinate (R01954, EC 6.3.4.5). Catalysed by argininosuccinate synthase: argG (CD630_17850).
3. N-(L-Arginino)succinate => L-Arginine + Fumarate. N-(L-Arginino)succinate <=> Fumarate + L-Arginine (R01086, EC 4.3.2.1). Catalysed by argininosuccinate lyase: argH (CD630_25000).

[Ornithine-ammonia cycle (module M00978, partly present)]
1. Ammonia => L-Glutamine. ATP + L-Glutamate + Ammonia <=> ADP + Orthophosphate + L-Glutamine (R00253, EC 6.3.1.2). Catalysed by glutamine synthetase: glnA (CD630_13430).
2. L-Glutamine => Carbamoyl phosphate. 2 ATP + L-Glutamine + HCO3- + H2O <=> 2 ADP + Orthophosphate + L-Glutamate + Carbamoyl phosphate (R00575, EC 6.3.5.5). Catalysed by carbamoyl-phosphate synthase large subunit: carB1 (CD630_35880), carB2 (CD630_35900); carbamoyl-phosphate synthase small subunit: carA (CD630_35890), carA1 (CD630_35910).
3. Carbamoyl phosphate => L-Citrulline. Reaction R01398 (argF), as in step 1 of module M00844.
4. L-Citrulline => N-(L-Arginino)succinate. Reaction R01954 (argG), as in step 2 of module M00844.
5. N-(L-Arginino)succinate => L-Arginine. Reaction R01086 (argH), as in step 3 of module M00844.
6. L-Arginine => CO2 + Ammonia. Reaction R13308. No gene is listed for this step.

[Further reactions]
* N-Acetyl-L-citrulline => L-Citrulline. N-Acetyl-L-citrulline + H2O <=> Acetate + L-Citrulline (R09107, EC 3.5.1.16). Catalysed by acetylornithine deacetylase: argE.
* L-Glutamate <=> Ammonia. L-Glutamate + NAD+ + H2O <=> 2-Oxoglutarate + Ammonia + NADH + H+ (R00243, EC 1.4.1.2). Catalysed by glutamate dehydrogenase: gluD (CD630_01790).
* L-Glutamine => Ammonia. L-Glutamine + H2O <=> L-Glutamate + Ammonia (R00256, EC 3.5.1.2, 6.3.5.5). Catalysed by glutaminase: glsA (CD630_05580); carbamoyl-phosphate synthase large subunit: carB1, carB2; carbamoyl-phosphate synthase small subunit: carA, carA1.
* 2-Oxoglutarate => L-Glutamate. L-Aspartate + 2-Oxoglutarate <=> Oxaloacetate + L-Glutamate (R00355, EC 2.6.1.1). Catalysed by aspartate aminotransferase: aspC (CD630_01070), aspB (CD630_13390); aspartate aminotransferase: CD630_28280.

[Modules complete in this genome]
* Ornithine biosynthesis, glutamate => ornithine (M00028)
* Arginine biosynthesis, ornithine => arginine (M00844)
